Pathway: Bacterial chemotaxis - Salinarchaeum sp. Harcht-Bsk1
KEGG pathway sali02030
Organism: Salinarchaeum sp. Harcht-Bsk1 (Prokaryotes > Archaea > Methanobacteriota > Salinarchaeum)
Projected from a reference pathway through KEGG orthologs, so not all of it need apply to this organism.
Class: Cellular Processes > Cell motility

Interactions and regulation (reference wiring, genes placed by orthology):
L593_00245 [cheA]/L593_02640 [cheA] activates L593_00255 [cheY]/L593_02335 [cheY] and L593_00250 [cheB]/L593_02645 [cheB] by phosphorylation.
L593_00250 [cheB]/L593_02645 [cheB] activates and inhibits L593_05880 [mcp] group (L593_05880 [mcp], L593_05885 [mcp], L593_08425 [mcp], L593_08765 [mcp], L593_10560 [mcp]) by demethylation.
L593_05880 [mcp] group activates the complex of L593_00260 [cheW]/L593_02650 [cheW] + L593_00245 [cheA]/L593_02640 [cheA].
L593_00255 [cheY]/L593_02335 [cheY] dissociates from L593_00235 [cheC]/L593_00240 [cheC]/L593_02330 [cheC].
L593_00235 [cheC]/L593_00240 [cheC]/L593_02330 [cheC] binds L593_00230 [cheD].
L593_00230 [cheD] activates L593_05880 [mcp] group.
L593_00225 [cheR] activates and inhibits L593_05880 [mcp] group by methylation.

Genes:
L593_05880: methyl-accepting chemotaxis sensory transducer [K03406]
L593_05885: methyl-accepting chemotaxis sensory transducer [K03406]
L593_08425: methyl-accepting chemotaxis protein [K03406]
L593_08765: methyl-accepting chemotaxis protein [K03406]
L593_10560: methyl-accepting chemotaxis protein [K03406]
L593_00245: chemotaxis protein CheA [K03407; EC 2.7.13.3]
L593_02640: CheA signal transduction histidine kinase [K03407; EC 2.7.13.3]
L593_00260: CheW domain protein [K03408]
L593_02650: chemotaxis protein CheW [K03408]
L593_00255: response regulator containing CheY-like receiver domain and AraC-type DNA-binding domain [K03413]
L593_02335: response regulator containing chey-like receiver domain and arac-type DNA-binding domain [K03413]
L593_00235: chemotaxis protein CheC, inhibitor of MCP methylation [K03410]
L593_00240: chemotaxis protein CheC [K03410]
L593_02330: CheA histidine kinase [K03410]
L593_00250: chemotaxis-specific methylesterase [K03412; EC 3.1.1.61, 3.5.1.44]
L593_02645: chemotaxis-specific methylesterase [K03412; EC 3.1.1.61, 3.5.1.44]
L593_00230: chemotaxis protein [K03411; EC 3.5.1.44]
L593_00225: chemotaxis protein CheR [K00575; EC 2.1.1.80]
